Trehalose biosynthesis in Mycobacterium seoulense

Class: Glycan biosynthesis. Proteins placed by automatic annotation (unreviewed entries).

Member: trehalose-phosphatase (EC 3.1.3.12). Genes: otsB (MSEO_49910, A0A7I7P8H9)
  alpha,alpha-trehalose 6-phosphate + H2O = alpha,alpha-trehalose + phosphate [RHEA:23420]
Other members. Genes: treZ (MSEO_10520, A0A7I7NVA9)
